AGORA2 Merdibacter massiliensis Marseille P3254: Purine synthesis
Organism: Merdibacter massiliensis Marseille P3254
11 reactions and 10 genes.
Reactions are grouped by the subsystem they have in other AGORA2 strains.

- N6-(1,2-Dicarboxyethyl)-AMP <=> AMP + Fumarate in the cytoplasm. adenylsuccinate lyase (EC 4.3.2.2), encoded by BQ9859_RS05330.
- (S)-2-[5-Amino-1-(5-phospho-D-ribosyl)imidazole-4-carboxamido]succinate <=> 5-Amino-1-(5-Phospho-D-ribosyl)imidazole-4-carboxamide + Fumarate in the cytoplasm. adenylosuccinate lyase (EC 4.3.2.2), encoded by BQ9859_RS05330.
- 10-Formyltetrahydrofolate + 5-Amino-1-(5-Phospho-D-ribosyl)imidazole-4-carboxamide <=> 5-Formamido-1-(5-phospho-D-ribosyl)imidazole-4-carboxamide + 5,6,7,8-Tetrahydrofolate in the cytoplasm. Phosphoribosylaminoimidazolecarboxamide Formyltransferase (EC 2.1.2.3), encoded by BQ9859_RS05885 and BQ9859_RS05885.
- Water + IMP <=> 5-Formamido-1-(5-phospho-D-ribosyl)imidazole-4-carboxamide in the cytoplasm. IMP Cyclohydrolase (EC 2.1.2.3, 3.5.4.10), encoded by BQ9859_RS05885 and BQ9859_RS05885.
- L-glutamine + Water + 5-Phospho-alpha-D-ribose 1-diphosphate => L-glutamate + Diphosphate + 5-Phospho-beta-D-ribosylamine in the cytoplasm. Glutamine Phosphoribosyldiphosphate Amidotransferase (EC 2.4.2.14), encoded by BQ9859_RS08870 or BQ9859_RS05270.
- ATP + Glycine + 5-Phospho-beta-D-ribosylamine => ADP + N1-(5-Phospho-D-ribosyl)glycinamide + proton + hydrogenphosphate in the cytoplasm. phosphoribosylglycinamide synthetase (EC 6.3.4.13), encoded by BQ9859_RS07120.
- 10-Formyltetrahydrofolate + N1-(5-Phospho-D-ribosyl)glycinamide => N2-Formyl-N1-(5-phospho-D-ribosyl)glycinamide + proton + 5,6,7,8-Tetrahydrofolate in the cytoplasm. phosphoribosylglycinamide formyltransferase, irreversible (EC 2.1.2.2), encoded by BQ9859_RS05880.
- ATP + N2-Formyl-N1-(5-phospho-D-ribosyl)glycinamide + L-glutamine + Water => ADP + 2-(Formamido)-N1-(5-phospho-D-ribosyl)acetamidine + L-glutamate + proton + hydrogenphosphate in the cytoplasm. Phosphoribosylformylglycinamidine Synthase (EC 6.3.5.3), encoded by BQ9859_RS05870 and unknown gene and BQ9859_RS05870.
- ATP + 2-(Formamido)-N1-(5-phospho-D-ribosyl)acetamidine => ADP + 5-amino-1-(5-phospho-D-ribosyl)imidazole + 2 proton + hydrogenphosphate in the cytoplasm. phosphoribosylaminoimidazole synthase (EC 6.3.3.1), encoded by BQ9859_RS05875.
- 5-amino-1-(5-phospho-D-ribosyl)imidazole + ATP + Bicarbonate => 5-amino-1-(5-phospho-D-ribosyl)imidazole-4-carboxylate + ADP + proton + hydrogenphosphate in the cytoplasm. Phosphoribosylaminoimidazole carboxylase (EC 4.1.1.21), encoded by unknown gene and BQ9859_RS05865.
- 5-amino-1-(5-phospho-D-ribosyl)imidazole-4-carboxylate + L-aspartate + ATP => (S)-2-[5-Amino-1-(5-phospho-D-ribosyl)imidazole-4-carboxamido]succinate + ADP + proton + hydrogenphosphate in the cytoplasm. phosphoribosylaminoimidazolesuccinocarboxamide synthase (EC 6.3.2.6), encoded by BQ9859_RS05325.